Butanoate metabolism in Citrobacter europaeus
Subsystem of 1914243.6 (emmamglass/ProbioticsAndWomensHealth), a genome-scale metabolic model of Citrobacter europaeus. It holds 10 reactions and 10 genes.
The model file names no subsystems; reactions are grouped by the subsystem or pathway that their identifiers have in BiGG, VMH, KEGG or MetaCyc, so a group may be only a fragment of its pathway.
The model names genes by KEGG entries, such as cbra:A6J81_10225. These are probably homologs, not this organism's own genes.

reaction | equation | compartment | EC | gene rule | PMID
rxn01686_c: (S,S)-Butane-2,3-diol:NAD+ oxidoreductase | (S,S)-2,3-Butanediol + NAD ⇌ NADH + H+ + ACTN | cytosol | 1.1.1.76 | cbra:A6J81_10225 or brj:BKD03_00600 | -
rxn01685_c: Acetoin:NAD+ oxidoreductase | ACTN + NAD ⇌ DTYL + NADH + H+ | cytosol | 1.1.1.-, 1.1.1.304, 1.1.1.5 | cbra:A6J81_10225 or brj:BKD03_00600 | -
rxn15373_c: (R)-Acetoin:NAD+ oxidoreductase | (-)-acetoin + NAD ⇌ NADH + H+ + DTYL | cytosol | 1.1.1.303 | cbra:A6J81_10225 or bxi:BK049_07225 | -
rxn02112_c: (R,R)-Butane-2,3-diol:NAD+ oxidoreductase | BDOH + NAD ⇌ NADH + H+ + ACTN | cytosol | 1.1.1.4 | cbra:A6J81_10225 or bxi:BK049_07225 | -
rxn34627_c: butanal dehydrogenase | Butanal + NAD + CoA ⇌ NADH + H+ + Butyryl-CoA | cytosol | 1.2.1.10, 1.2.1.57, 1.2.1.87 | ome:OLMES_4058 or cbra:A6J81_05800 | -
rxn00871_c: Butanoyl-Coa:Phosphate Butanoyltransferase | Phosphate + Butyryl-CoA ⇌ Butanoylphosphate + CoA | cytosol | 2.3.1.19 | gem:GM21_1110 | -
rxn00875_c: Butanoyl-CoA:acetate CoA-transferase | Acetate + Butyryl-CoA ⇌ Butyrate + Acetyl-CoA | cytosol | 2.8.3.8 | cbra:A6J81_02960 | -
rxn25216_c: RXN-8889 | 4-Hydroxybutanoate + Acetyl-CoA ⇌ 4-Hydroxybutyryl-CoA + Acetate | cytosol | 2.8.3.- | arf:AR1Y2_2846 | -
rxn00160_c: (R)-Malate:NAD+ oxidoreductase (decarboxylating) | D-Malate + NAD ⇌ NADH + CO2 + Pyruvate | cytosol | 1.1.1.83 | cbra:A6J81_06340 | -
rxn38972_c: 4-Hydroxybutanoate:NAD+ oxidoreductase | NADH + H+ + 4-Oxobutanoate ⇌ NAD + 4-Hydroxybutanoate | cytosol | 1.1.1.61, 1.2.1.16 | cbra:A6J81_16395 | -

Genes: arf:AR1Y2_2846, gem:GM21_1110, cbra:A6J81_02960, cbra:A6J81_10225, brj:BKD03_00600, bxi:BK049_07225, ome:OLMES_4058, cbra:A6J81_05800, cbra:A6J81_06340, cbra:A6J81_16395